Organism: Arabidopsis thaliana
Source: MapMan bin assignment (PLAZA 5.0)

Genes assigned to this bin (4):
5PTase12, 5PTASE13, 5PTase14, FRA3

MapMan bin: Multi-process regulation > phosphatidylinositol and inositol phosphate system > degradation > 5-phosphatase activities > type-II inositol-polyphosphate 5-phosphatase
Identifier: 27.5.2.4.2
Parent bin: Multi-process regulation > phosphatidylinositol and inositol phosphate system > degradation > 5-phosphatase activities
